Thiamine diphosphate biosynthesis in Actinoplanes campanulatus

Class: Cofactor biosynthesis. Proteins placed by automatic annotation (unreviewed entries).

Sub-pathway: 4-amino-2-methyl-5-diphosphomethylpyrimidine from 5-amino-1-(5-phospho-D-ribosyl)imidazole
Step 2 of 3: hydroxymethylpyrimidine kinase (EC 2.7.1.49); phosphooxymethylpyrimidine kinase (EC 2.7.4.7). Genes: FHR83_005126 (A0A7W5FGA6)
  4-amino-5-hydroxymethyl-2-methylpyrimidine + ATP = 4-amino-2-methyl-5-(phosphooxymethyl)pyrimidine + ADP + H(+) [RHEA:23096]
  4-amino-2-methyl-5-(phosphooxymethyl)pyrimidine + ATP = 4-amino-2-methyl-5-(diphosphooxymethyl)pyrimidine + ADP [RHEA:19893]

Sub-pathway: thiamine phosphate from 4-amino-2-methyl-5-diphosphomethylpyrimidine and 4-methyl-5-(2-phosphoethyl)-thiazole
Step 1 of 1: thiamine phosphate synthase (EC 2.5.1.3). Genes: thiE (FHR83_005121, A0A7W5AJH7)
  2-(2-carboxy-4-methylthiazol-5-yl)ethyl phosphate + 4-amino-2-methyl-5-(diphosphooxymethyl)pyrimidine + 2 H(+) = thiamine phosphate + CO2 + diphosphate [RHEA:47848]
  4-methyl-5-(2-phosphooxyethyl)-thiazole + 4-amino-2-methyl-5-(diphosphooxymethyl)pyrimidine + H(+) = thiamine phosphate + diphosphate [RHEA:22328]
  2-[(2R,5Z)-2-carboxy-4-methylthiazol-5(2H)-ylidene]ethyl phosphate + 4-amino-2-methyl-5-(diphosphooxymethyl)pyrimidine + 2 H(+) = thiamine phosphate + CO2 + diphosphate [RHEA:47844]

Sub-pathway: thiamine diphosphate from thiamine phosphate
Step 1 of 1: thiamine-phosphate kinase (EC 2.7.4.16). Genes: thiL (FHR83_000796, A0A7W5FCD1)
  thiamine phosphate + ATP = thiamine diphosphate + ADP [RHEA:15913]

Not placed at a step:
Member: glycine oxidase (EC 1.4.3.19). Genes: FHR83_005122 (A0A7W5AKA6)
  glycine + O2 + H2O = glyoxylate + H2O2 + NH4(+) [RHEA:11532]
Member: phosphomethylpyrimidine synthase (EC 4.1.99.17). Genes: thiC (FHR83_005127, A0A7W5FGE3)
  5-amino-1-(5-phospho-beta-D-ribosyl)imidazole + S-adenosyl-L-methionine = 4-amino-2-methyl-5-(phosphooxymethyl)pyrimidine + CO + 5'-deoxyadenosine + formate + L-methionine + 3 H(+) [RHEA:24840]
Member: thiazole synthase (EC 2.8.1.10). Genes: FHR83_005124 (A0A7W5AJV8)
  [ThiS sulfur-carrier protein]-C-terminal-Gly-aminoethanethioate + 2-iminoacetate + 1-deoxy-D-xylulose 5-phosphate = [ThiS sulfur-carrier protein]-C-terminal Gly-Gly + 2-[(2R,5Z)-2-carboxy-4-methylthiazol-5(2H)-ylidene]ethyl phosphate + 2 H2O + H(+) [RHEA:26297]
